A KEGG organism pathway
Organism: Olleya sp. Bg11-27 (Prokaryotes > Bacteria > Bacteroidota > Olleya)
Projected from a reference pathway through KEGG orthologs, so not all of it need apply to this organism.

Genes
* CW732_00405: DNA mismatch repair protein MutS [K03555]
* CW732_12180: DNA mismatch repair protein MutS [K07456]
* CW732_17065: DNA mismatch repair protein MutL [K03572]
* CW732_15645: ATP-dependent DNA helicase [K03657; EC 5.6.2.4]
* recJ (CW732_02390): single-stranded-DNA-specific exonuclease RecJ [K07462; EC 3.1.-.-]
* CW732_03890: single-stranded DNA-binding protein [K03111]
* CW732_04650: single-stranded DNA-binding protein [K03111]
* CW732_01340: DNA polymerase III subunit alpha [K02337; EC 2.7.7.7]
* CW732_10955: DNA polymerase III subunit alpha [K02337; EC 2.7.7.7]
* dnaN (CW732_14760): DNA polymerase III subunit beta [K02338; EC 2.7.7.7]
* CW732_11480: DNA polymerase III subunit gamma/tau [K02343; EC 2.7.7.7]
* holA (CW732_15610): DNA polymerase III subunit delta [K02340; EC 2.7.7.7]
* CW732_03105: DNA polymerase III subunit delta' [K02341; EC 2.7.7.7]
* CW732_08550: DNA polymerase III subunit epsilon [K02342; EC 2.7.7.7]
* CW732_10465: exonuclease [K02342; EC 2.7.7.7]
* CW732_10940: DNA polymerase III subunit epsilon [K02342; EC 2.7.7.7]
* CW732_14525: 3'-5' exonuclease [K02342; EC 2.7.7.7]
* CW732_16725: DNA polymerase III subunit epsilon [K02342; EC 2.7.7.7]
* CW732_10360: DNA ligase (NAD(+)) LigA [K01972; EC 6.5.1.2]

The pathway described above: Mismatch repair - Olleya sp. Bg11-27
KEGG pathway oll03430
Class: Genetic Information Processing > Replication and repair

DNA mismatch repair (MMR) is a highly conserved biological pathway that plays a key role in maintaining genomic stability. MMR corrects DNA mismatches generated during DNA replication, thereby preventing mutations from becoming permanent in dividing cells. MMR also suppresses homologous recombination and was recently shown to play a role in DNA damage signaling. Defects in MMR are associated with genome-wide instability, predisposition to certain types of cancer including HNPCC, resistance to certain chemotherapeutic agents, and abnormalities in meiosis and sterility in mammalian systems. The Escherichia coli MMR pathway has been extensively studied and is well characterized. In E. coli, the mismatch-activated MutS-MutL-ATP complex licenses MutH to incise the nearest unmethylated GATC sequence. UvrD and an exonuclease generate a gap. This gap is filled by pol III and DNA ligase. The GATC sites are then methylated by Dam. Several human MMR proteins have been identified based on their homology to E. coli MMR proteins. These include human homologs of MutS and MutL. Although E. coli MutS and MutL proteins are homodimers, human MutS and MutL homologs are heterodimers. The role of hemimethylated dGATC sites as a signal for strand discrimination is not conserved from E. coli to human. Human MMR is presumed to be nick-directed in vivo, and is thought to discriminate daughter and template strands using a strand-specific nick.
